Organism: Lonicera japonica
Source: MapMan bin assignment (PLAZA 5.0)

Genes assigned to this bin (1):
- Lj8A188G51

MapMan bin: Protein biosynthesis > mRNA quality control > Exon Junction complex (EJC) > peripheral components > component RNPS1
Identifier: 17.3.1.2.1
Parent bin: Protein biosynthesis > mRNA quality control > Exon Junction complex (EJC) > peripheral components
